Arginine and proline metabolism in Actinomyces europaeus UMB0652 ERR1203664 17957 1 76 1
Subsystem of AGORA2 Actinomyces europaeus UMB0652 ERR1203664 17957 1 76 1, a genome-scale metabolic model of Actinomyces europaeus UMB0652 ERR1203664 17957 1 76 1, version 2.01. It holds 11 reactions and 9 genes.

reaction | equation | compartment | EC | gene rule | PMID
5-deoxyadenosine nuclosidase | 5-Deoxyadenosine + H2O => 5-deoxyribose + Adenine | cytosol | - | - | -
acetylornithine transaminase | N(2)-acetyl-L-ornithine + 2-Oxoglutarate <=> 2-acetamido-5-oxopentanoate + L-glutamate | cytosol | 2.6.1.11 | CJ185_RS09310 | -
ornithine transacetylase | N(2)-acetyl-L-ornithine + L-glutamate <=> N-acetyl-L-glutamate(2-) + Ornithine | cytosol | 2.3.1.35 | CJ185_RS09300 | -
acetylglutamate kinase | N-acetyl-L-glutamate(2-) + ATP => N-acetyl-L-gamma-glutamyl phosphate(3-) + ADP | cytosol | 2.7.2.8 | CJ185_RS09305 | -
Arginine deiminase | L-arginine + H2O => L-citrulline + Ammonium | cytosol | 3.5.3.6 | CJ185_RS06405 | -
L-Erythro-4-Hydroxyglutamate:2-Oxoglutarate Aminotransferase | 2-Oxoglutarate + erythro-4-hydroxy-L-glutamate(1-) => 4-hydroxy-2-oxoglutarate(2-) + L-glutamate | cytosol | 2.6.1.1 | CJ185_RS08555 or CJ185_RS02085 | -
methylthioadenosine nucleosidase | 5-Methylthioadenosine + H2O => 5-Methylthio-D-ribose + Adenine | cytosol | 3.2.2.16 | CJ185_RS05650 and CJ185_RS05650 | -
L-ProlineNADP+ 5-oxidoreductase | NADP+ + L-proline <=> 1-Pyrroline-5-carboxylate + 2 H+ + NADPH | cytosol | 1.5.1.2 | CJ185_RS00160 | -
L-ProlineNAD+ 5-Oxidoreductase | NAD+ + L-proline => 1-Pyrroline-5-carboxylate + 2 H+ + NADH | cytosol | 1.5.1.2, 1.5.99.8 | CJ185_RS00160 | -
Proline Dehydrogenase | FAD + L-proline => 1-Pyrroline-5-carboxylate + FADH2 + H+ | cytosol | 1.5.-.-, 1.5.99.8 | CJ185_RS04855 | -
Proline dehydrogenase (trans-4-Hydroxy-L-proline) | trans-4-hydroxy-L-proline + FAD <=> L-1-Pyrroline-3-hydroxy-5-carboxylate + FADH2 + H+ | cytosol | 1.5.99.8 | CJ185_RS04855 | -